Glyoxylate and dicarboxylate metabolism - Paenarthrobacter nicotinovorans
KEGG pathway pnv00630
Organism: Paenarthrobacter nicotinovorans (Prokaryotes > Bacteria > Actinomycetota > Paenarthrobacter)
The steps and any description are KEGG's general ones. This genome's genes are matched to them by orthology.
Only part of this genome's gene assignments is listed here.
Class: Metabolism > Carbohydrate metabolism

Reactions:
- Acetyl-CoA => Acetoacetyl-CoA. 2 Acetyl-CoA <=> CoA + Acetoacetyl-CoA (R00238, EC 2.3.1.9). Catalysed by acetyl-CoA C-acetyltransferase: JMY29_02140, JMY29_06080, JMY29_09990, JMY29_10150, JMY29_14255.
- Propanoyl-CoA => (S)-Methylmalonyl-CoA. ATP + Propanoyl-CoA + HCO3- <=> ADP + Orthophosphate + (S)-Methylmalonyl-CoA (R01859, EC 6.4.1.3). Catalysed by acetyl-CoA/propionyl-CoA/long-chain acyl-CoA carboxylase, biotin carboxylase, biotin carboxyl carrier protein: JMY29_00290, JMY29_06615.
- 2-Phosphoglycolate => Glycolate. 2-Phosphoglycolate + H2O <=> Glycolate + Orthophosphate (R01334, EC 3.1.3.18). Catalysed by phosphoglycolate phosphatase: JMY29_09820.
- Glyoxylate + L-Glutamate => 2-Oxoglutarate + Glycine. Glycine + 2-Oxoglutarate <=> Glyoxylate + L-Glutamate (R00372, EC 2.6.1.44). Catalysed by alanine-glyoxylate transaminase / serine-glyoxylate transaminase / serine-pyruvate transaminase: JMY29_16860.
- Glyoxylate => Glycine. L-Alanine + Glyoxylate <=> Pyruvate + Glycine (R00369, EC 2.6.1.44). Catalysed by alanine-glyoxylate transaminase / serine-glyoxylate transaminase / serine-pyruvate transaminase: JMY29_16860.
- L-Serine + Glyoxylate <=> Hydroxypyruvate + Glycine (R00588, EC 2.6.1.45). Catalysed by alanine-glyoxylate transaminase / serine-glyoxylate transaminase / serine-pyruvate transaminase: JMY29_16860.
- Glycine => Ammonia. Glycine + Tetrahydrofolate + NAD+ <=> 5,10-Methylenetetrahydrofolate + Ammonia + CO2 + NADH + H+ (R01221, EC 1.4.1.27). Catalysed by glycine cleavage system P protein (glycine dehydrogenase): gcvP (JMY29_04465), gcvP (JMY29_19215); dihydrolipoyl dehydrogenase: lpdA (JMY29_08320); glycine cleavage system T protein (aminomethyltransferase): gcvT (JMY29_04470), gcvT (JMY29_19210); glycine cleavage system H protein: gcvH (JMY29_04475), gcvH (JMY29_07980), gcvH (JMY29_19205).
- Isocitrate => Glyoxylate. Isocitrate <=> Succinate + Glyoxylate (R00479, EC 4.1.3.1). Catalysed by isocitrate/methylisocitrate lyase: aceA (JMY29_03235).
- (S)-Malate <=> Glyoxylate. (S)-Malate + CoA <=> Acetyl-CoA + H2O + Glyoxylate (R00472, EC 2.3.3.9). Catalysed by malate synthase: aceB (JMY29_03230), aceB (JMY29_16310).
- Glyoxylate => 2-Hydroxy-3-oxopropanoate. 2 Glyoxylate <=> 2-Hydroxy-3-oxopropanoate + CO2 (R00013, EC 4.1.1.47). Catalysed by tartronate-semialdehyde synthase: gcl (JMY29_16815).
- 2-Oxoglutarate + Glyoxylate => 2-Hydroxy-3-oxoadipate. 2-Hydroxy-3-oxoadipate + CO2 <=> 2-Oxoglutarate + Glyoxylate (R00474, EC 2.2.1.5). Catalysed by multifunctional 2-oxoglutarate metabolism enzyme: JMY29_12595.
- L-Glutamate => L-Glutamine. ATP + L-Glutamate + Ammonia <=> ADP + Orthophosphate + L-Glutamine (R00253, EC 6.3.1.2). Catalysed by glutamine synthetase: glnA (JMY29_08235), glnA (JMY29_08260).
- D-Glycerate => 2-Phospho-D-glycerate. D-Glycerate + ATP <=> 2-Phospho-D-glycerate + ADP (R08572, EC 2.7.1.165). Catalysed by glycerate 2-kinase: JMY29_00380.
- Acetate => Acetyl-CoA. ATP + Acetate + CoA <=> AMP + Diphosphate + Acetyl-CoA (R00235, EC 6.2.1.1). Catalysed by acetyl-CoA synthetase: JMY29_02330, acs (JMY29_16015).
- N-Formylderivatives => Formate. 10-Formyltetrahydrofolate + H2O <=> Formate + Tetrahydrofolate (R00944, EC 3.5.1.10). Catalysed by formyltetrahydrofolate deformylase: purU (JMY29_02225), purU (JMY29_05795), purU (JMY29_18560), purU (JMY29_20570).

Modules complete in this genome:
- Glycine cleavage system (M00621)
